Threonine biosynthesis in Caldicellulosiruptor saccharolyticus DSM 8903

Genome GCF_000016545.1 (Clostridia); 2 of 3 orthologous groups present.

- ThrB, Homoserine kinase (COG0083; EC 2.7.1.39): CSAC_RS05030 (WP_011916552.1, 308 aa)
- ThrC, Threonine synthase (COG0498; EC 4.2.3.1): CSAC_RS06155 (WP_011916760.1, 493 aa)
Not found in this genome: SrkA (COG2334)
